Protein biosynthesis > translation elongation > eEF1 aminoacyl-tRNA binding factor activity > eEF1B eEF1A-GDP-recycling complex > component eEF1B-beta/-delta
Capsicum annuum, MapMan bin assignment (PLAZA 5.0)

Identifier: 17.5.1.2.1
Parent bin: Protein biosynthesis > translation elongation > eEF1 aminoacyl-tRNA binding factor activity > eEF1B eEF1A-GDP-recycling complex

Genes assigned to this bin (21):
- CAN.G818.4
- CAN.G1125.5
- CAN.G5.32
- CAN.G12.2
- CAN.G386.4
- CAN.G1085.5
- CAN.G177.18
- CAN.G928.4
- CAN.G1133.3
- CAN.G1157.8
- CAN.G386.5
- CAN.G928.5
- CAN.G283.9
- CAN.G560.4
- CAN.G177.19
- CAN.G524.1
- CAN.G100.84
- CAN.G48.7
- CAN.G760.9
- CAN.G637.58
- CAN.G1025.2
